# Solyc11g008560.1 targets (part 2 of 5)

Organism: Solanum lycopersicum
Source: PlantRegMap
Method: promoter scan with the factor's binding motif, no further support

Genes with the motif in their promoter, continued:
Solyc02g091650.2, Solyc02g091660.2, Solyc02g091690.2, Solyc02g091710.2, Solyc02g091750.2, Solyc02g091830.2, Solyc02g092040.1, Solyc02g092130.2, Solyc02g092140.1, Solyc02g092160.2, Solyc02g092340.2, Solyc02g092490.2, Solyc02g092510.2, Solyc02g092520.1, Solyc02g092550.2, Solyc02g092590.2, Solyc02g092660.2, Solyc02g092780.1, Solyc02g092790.2, Solyc02g092800.2, Solyc02g092830.2, Solyc02g092890.1, Solyc02g092920.2, Solyc02g092930.1, Solyc02g092950.2,
Solyc02g092960.1, Solyc02g092970.2, Solyc02g092990.1, Solyc02g093030.2, Solyc02g093110.2, Solyc02g093310.2, Solyc02g093330.2, Solyc02g093360.2, Solyc02g093380.1, Solyc02g093390.2, Solyc02g093410.2, Solyc02g093470.2, Solyc02g093510.2, Solyc02g093550.2, Solyc02g093560.1, Solyc02g093590.2, Solyc02g093610.2, Solyc02g093630.2, Solyc02g093670.2, Solyc02g093750.2, Solyc02g093760.2, Solyc02g093800.2, Solyc02g093840.2, Solyc02g093910.2, Solyc02g093970.2,
Solyc02g093990.2, Solyc02g094080.1, Solyc02g094180.2, Solyc02g094200.2, Solyc02g094280.2, Solyc02g094300.2, Solyc02g094340.1, Solyc02g094350.2, Solyc02g094360.2, Solyc02g094380.1, Solyc02g094400.2, Solyc02g094410.2, Solyc02g094440.2, Solyc02g094460.1, Solyc02g094490.2, Solyc02g094510.2, Solyc02g094520.2, Solyc02g094550.2, Solyc02g094590.2, Solyc02g094600.2, Solyc02g094610.1, Solyc02g094640.2, Solyc02g094680.1, Solyc03g005030.2, Solyc03g005040.1,
Solyc03g005060.2, Solyc03g005070.1, Solyc03g005090.2, Solyc03g005100.2, Solyc03g005130.1, Solyc03g005140.1, Solyc03g005150.2, Solyc03g005230.2, Solyc03g005240.1, Solyc03g005270.2, Solyc03g005410.2, Solyc03g005460.2, Solyc03g005470.2, Solyc03g005550.2, Solyc03g005570.2, Solyc03g005600.2, Solyc03g005630.2, Solyc03g005680.2, Solyc03g005690.2, Solyc03g005740.1, Solyc03g005750.2, Solyc03g005770.1, Solyc03g005790.2, Solyc03g005900.2, Solyc03g005970.2,
Solyc03g005980.2, Solyc03g006020.2, Solyc03g006040.2, Solyc03g006050.2, Solyc03g006110.2, Solyc03g006150.2, Solyc03g006160.1, Solyc03g006170.2, Solyc03g006270.2, Solyc03g006300.1, Solyc03g006340.2, Solyc03g006360.2, Solyc03g006370.2, Solyc03g006400.2, Solyc03g006440.1, Solyc03g006500.2, Solyc03g006570.2, Solyc03g006580.2, Solyc03g006650.1, Solyc03g006660.2, Solyc03g006690.1, Solyc03g006870.2, Solyc03g006980.2, Solyc03g007040.2, Solyc03g007090.1,
Solyc03g007130.2, Solyc03g007230.2, Solyc03g007290.2, Solyc03g007370.2, Solyc03g007400.1, Solyc03g007410.2, Solyc03g007430.2, Solyc03g007440.2, Solyc03g007500.2, Solyc03g007520.2, Solyc03g007540.2, Solyc03g007550.2, Solyc03g007590.2, Solyc03g007610.2, Solyc03g007650.1, Solyc03g007660.2, Solyc03g007700.1, Solyc03g007710.2, Solyc03g007720.2, Solyc03g007750.2, Solyc03g007780.1, Solyc03g007800.2, Solyc03g007810.2, Solyc03g007820.2, Solyc03g013120.1,
Solyc03g013150.1, Solyc03g013170.2, Solyc03g013200.1, Solyc03g013240.2, Solyc03g013340.2, Solyc03g013420.1, Solyc03g013440.2, Solyc03g013520.1, Solyc03g013590.1, Solyc03g013630.2, Solyc03g019770.2, Solyc03g019860.2, Solyc03g019870.2, Solyc03g019940.2, Solyc03g019950.2, Solyc03g020060.2, Solyc03g025120.1, Solyc03g025220.2, Solyc03g025250.2, Solyc03g025280.2, Solyc03g025340.1, Solyc03g025440.2, Solyc03g025470.2, Solyc03g025510.2, Solyc03g025540.2,
Solyc03g025630.2, Solyc03g025740.2, Solyc03g025750.2, Solyc03g025760.2, Solyc03g025770.2, Solyc03g025820.1, Solyc03g025840.2, Solyc03g025860.2, Solyc03g026010.1, Solyc03g026060.2, Solyc03g026070.2, Solyc03g026200.2, Solyc03g026240.2, Solyc03g026250.1, Solyc03g026310.2, Solyc03g031410.1, Solyc03g031450.2, Solyc03g031620.2, Solyc03g031770.2, Solyc03g031780.2, Solyc03g031850.1, Solyc03g031880.2, Solyc03g031910.2, Solyc03g031990.2, Solyc03g032010.2,
Solyc03g032070.2, Solyc03g032150.2, Solyc03g032240.2, Solyc03g033330.2, Solyc03g033370.2, Solyc03g033420.2, Solyc03g033490.1, Solyc03g033600.2, Solyc03g033700.1, Solyc03g033720.2, Solyc03g033910.1, Solyc03g033980.2, Solyc03g034070.1, Solyc03g034110.2, Solyc03g034150.1, Solyc03g034160.2, Solyc03g034170.2, Solyc03g034220.2, Solyc03g034240.2, Solyc03g034260.1, Solyc03g034280.2, Solyc03g034300.1, Solyc03g034320.2, Solyc03g034360.2, Solyc03g034380.1,
Solyc03g034390.1, Solyc03g042510.1, Solyc03g042520.1, Solyc03g042540.1, Solyc03g043580.1, Solyc03g043660.2, Solyc03g043690.1, Solyc03g043740.2, Solyc03g043770.2, Solyc03g043820.1, Solyc03g043830.1, Solyc03g043840.1, Solyc03g043860.2, Solyc03g043930.2, Solyc03g044060.2, Solyc03g044110.1, Solyc03g044140.2, Solyc03g044150.2, Solyc03g044160.1, Solyc03g044200.2, Solyc03g044240.1, Solyc03g044250.1, Solyc03g044260.2, Solyc03g044330.1, Solyc03g044360.1,
Solyc03g044410.1, Solyc03g044420.1, Solyc03g044470.2, Solyc03g044510.2, Solyc03g044530.1, Solyc03g044660.2, Solyc03g044690.1, Solyc03g044870.1, Solyc03g044910.1, Solyc03g044930.1, Solyc03g044940.1, Solyc03g044990.1, Solyc03g045110.2, Solyc03g046260.1, Solyc03g046280.1, Solyc03g046360.1, Solyc03g046370.1, Solyc03g046400.2, Solyc03g051630.1, Solyc03g051680.1, Solyc03g051700.1, Solyc03g051770.2, Solyc03g051890.1, Solyc03g051920.2, Solyc03g051930.2,
Solyc03g051940.1, Solyc03g051950.2, Solyc03g052990.2, Solyc03g053030.1, Solyc03g053050.1, Solyc03g053060.1, Solyc03g053110.2, Solyc03g053120.1, Solyc03g058160.2, Solyc03g058190.2, Solyc03g058270.1, Solyc03g058400.2, Solyc03g058460.1, Solyc03g058510.2, Solyc03g058830.1, Solyc03g058840.1, Solyc03g058880.2, Solyc03g058890.2, Solyc03g058970.2, Solyc03g059010.2, Solyc03g059030.2, Solyc03g059080.1, Solyc03g059180.2, Solyc03g059250.2, Solyc03g059280.1,
Solyc03g059300.1, Solyc03g059320.1, Solyc03g060500.1, Solyc03g061590.2, Solyc03g061620.1, Solyc03g062650.2, Solyc03g062730.2, Solyc03g062770.1, Solyc03g062840.1, Solyc03g063070.1, Solyc03g063130.1, Solyc03g063140.2, Solyc03g063150.2, Solyc03g063390.1, Solyc03g063400.1, Solyc03g063410.1, Solyc03g063420.1, Solyc03g063560.2, Solyc03g063630.2, Solyc03g063680.1, Solyc03g063690.1, Solyc03g063740.1, Solyc03g063770.1, Solyc03g063860.1, Solyc03g063880.2,
Solyc03g063960.1, Solyc03g063970.2, Solyc03g063980.1, Solyc03g065220.1, Solyc03g065260.2, Solyc03g065350.1, Solyc03g071510.1, Solyc03g071710.1, Solyc03g077940.1, Solyc03g077970.1, Solyc03g077980.2, Solyc03g077990.1, Solyc03g078120.2, Solyc03g078150.2, Solyc03g078200.1, Solyc03g078220.1, Solyc03g078290.2, Solyc03g078330.1, Solyc03g078380.1, Solyc03g078390.2, Solyc03g078420.2, Solyc03g078430.1, Solyc03g078580.2, Solyc03g078600.1, Solyc03g078610.2,
Solyc03g078620.1, Solyc03g078630.2, Solyc03g078640.1, Solyc03g078650.2, Solyc03g079850.2, Solyc03g079870.1, Solyc03g079900.2, Solyc03g079920.2, Solyc03g079940.2, Solyc03g080060.1, Solyc03g080090.2, Solyc03g081310.2, Solyc03g082350.2, Solyc03g082360.1, Solyc03g082390.2, Solyc03g082400.2, Solyc03g082490.2, Solyc03g082510.1, Solyc03g082540.2, Solyc03g082570.2, Solyc03g082580.2, Solyc03g082590.2, Solyc03g082670.2, Solyc03g082710.2, Solyc03g082720.2,
Solyc03g082730.1, Solyc03g082740.2, Solyc03g082760.1, Solyc03g082800.1, Solyc03g082820.2, Solyc03g082890.2, Solyc03g082920.2, Solyc03g082980.2, Solyc03g083020.2, Solyc03g083050.2, Solyc03g083230.1, Solyc03g083270.2, Solyc03g083330.2, Solyc03g083340.1, Solyc03g083360.2, Solyc03g083400.2, Solyc03g083410.2, Solyc03g083430.2, Solyc03g083470.2, Solyc03g083510.2, Solyc03g083550.1, Solyc03g083570.2, Solyc03g083600.1, Solyc03g083620.1, Solyc03g083650.2,
Solyc03g083660.1, Solyc03g083690.1, Solyc03g083710.1, Solyc03g083730.1, Solyc03g083740.1, Solyc03g083760.1, Solyc03g083860.1, Solyc03g083900.2, Solyc03g083950.1, Solyc03g083980.1, Solyc03g093090.1, Solyc03g093140.2, Solyc03g093150.1, Solyc03g093210.2, Solyc03g093270.2, Solyc03g093280.1, Solyc03g093290.2, Solyc03g093320.1, Solyc03g093380.1, Solyc03g093400.2, Solyc03g093480.2, Solyc03g093520.2, Solyc03g093530.1, Solyc03g093590.1, Solyc03g093600.1,
Solyc03g093740.1, Solyc03g093770.1, Solyc03g093800.1, Solyc03g093830.2, Solyc03g093920.1, Solyc03g093970.2, Solyc03g094080.2, Solyc03g094090.2, Solyc03g094160.2, Solyc03g095180.2, Solyc03g095390.1, Solyc03g095410.2, Solyc03g095430.1, Solyc03g095490.2, Solyc03g095500.2, Solyc03g095510.2, Solyc03g095530.1, Solyc03g095610.2, Solyc03g095710.2, Solyc03g095850.1, Solyc03g095970.2, Solyc03g096080.2, Solyc03g096240.1, Solyc03g096330.1, Solyc03g096420.1,
Solyc03g096430.1, Solyc03g096440.1, Solyc03g096450.1, Solyc03g096470.1, Solyc03g096570.1, Solyc03g096640.2, Solyc03g096740.2, Solyc03g096750.1, Solyc03g096900.2, Solyc03g097010.2, Solyc03g097030.2, Solyc03g097090.2, Solyc03g097100.1, Solyc03g097110.2, Solyc03g097120.2, Solyc03g097140.2, Solyc03g097190.2, Solyc03g097210.2, Solyc03g097220.1, Solyc03g097230.1, Solyc03g097240.2, Solyc03g097310.2, Solyc03g097340.1, Solyc03g097370.2, Solyc03g097380.2,
Solyc03g097410.1, Solyc03g097470.2, Solyc03g097530.2, Solyc03g097540.1, Solyc03g097620.1, Solyc03g097630.2, Solyc03g097670.2, Solyc03g097710.2, Solyc03g097790.2, Solyc03g097900.2, Solyc03g097940.2, Solyc03g097960.1, Solyc03g098020.2, Solyc03g098060.1, Solyc03g098100.2, Solyc03g098230.2, Solyc03g098260.1, Solyc03g098450.2, Solyc03g098480.1, Solyc03g098500.2, Solyc03g098540.1, Solyc03g098560.1, Solyc03g098590.2, Solyc03g098690.1, Solyc03g098700.1,
Solyc03g098730.1, Solyc03g098740.1, Solyc03g110850.1, Solyc03g110880.2, Solyc03g110900.2, Solyc03g111040.1, Solyc03g111170.2, Solyc03g111190.1, Solyc03g111230.2, Solyc03g111290.1, Solyc03g111320.1, Solyc03g111400.1, Solyc03g111450.1, Solyc03g111500.2, Solyc03g111550.2, Solyc03g111580.2, Solyc03g111620.1, Solyc03g111680.2, Solyc03g111710.2, Solyc03g111740.2, Solyc03g111770.2, Solyc03g111840.2, Solyc03g111850.2, Solyc03g111930.2, Solyc03g111990.2,
Solyc03g112040.1, Solyc03g112060.2, Solyc03g112070.2, Solyc03g112140.2, Solyc03g112160.2, Solyc03g112270.2, Solyc03g112290.2, Solyc03g112330.2, Solyc03g112400.1, Solyc03g112410.1, Solyc03g112440.1, Solyc03g112450.2, Solyc03g112460.2, Solyc03g112510.1, Solyc03g112580.2, Solyc03g112610.1, Solyc03g112620.2, Solyc03g112780.1, Solyc03g112820.2, Solyc03g113030.2, Solyc03g113170.1, Solyc03g113190.1, Solyc03g113250.2, Solyc03g113290.2, Solyc03g113310.1,
Solyc03g113360.2, Solyc03g113440.2, Solyc03g113490.2, Solyc03g113520.2, Solyc03g113620.2, Solyc03g113630.2, Solyc03g113680.2, Solyc03g113730.2, Solyc03g113790.2, Solyc03g113810.1, Solyc03g113830.1, Solyc03g113860.1, Solyc03g113910.2, Solyc03g113920.2, Solyc03g113940.2, Solyc03g114040.2, Solyc03g114060.2, Solyc03g114070.2, Solyc03g114090.1, Solyc03g114190.1, Solyc03g114210.2, Solyc03g114250.2, Solyc03g114280.2, Solyc03g114300.2, Solyc03g114310.2,
Solyc03g114360.2, Solyc03g114510.2, Solyc03g114580.2, Solyc03g114680.2, Solyc03g114790.2, Solyc03g114850.2, Solyc03g114890.2, Solyc03g114900.2, Solyc03g114940.2, Solyc03g115050.2, Solyc03g115100.2, Solyc03g115120.1, Solyc03g115180.1, Solyc03g115190.2, Solyc03g115200.2, Solyc03g115210.2, Solyc03g115230.2, Solyc03g115270.1, Solyc03g115320.1, Solyc03g115460.1, Solyc03g115490.1, Solyc03g115500.2, Solyc03g115520.2, Solyc03g115620.1, Solyc03g115640.2,
Solyc03g115860.2, Solyc03g115870.2, Solyc03g115940.2, Solyc03g115970.1, Solyc03g116020.2, Solyc03g116030.2, Solyc03g116080.1, Solyc03g116110.2, Solyc03g116140.2, Solyc03g116180.1, Solyc03g116190.1, Solyc03g116270.2, Solyc03g116370.2, Solyc03g116380.2, Solyc03g116430.1, Solyc03g116540.1, Solyc03g116660.2, Solyc03g116760.2, Solyc03g116770.2, Solyc03g116800.2, Solyc03g116930.2, Solyc03g116960.2, Solyc03g116970.1, Solyc03g117010.2, Solyc03g117090.2,
Solyc03g117220.1, Solyc03g117500.1, Solyc03g117510.2, Solyc03g117570.2, Solyc03g117590.2, Solyc03g117620.2, Solyc03g117750.2, Solyc03g117770.2, Solyc03g117780.2, Solyc03g117790.1, Solyc03g117850.2, Solyc03g117880.1, Solyc03g117900.2, Solyc03g117950.2, Solyc03g117960.2, Solyc03g118010.2, Solyc03g118030.2, Solyc03g118070.2, Solyc03g118130.2, Solyc03g118150.2, Solyc03g118250.2, Solyc03g118420.2, Solyc03g118460.1, Solyc03g118490.2, Solyc03g118500.2,
Solyc03g118530.2, Solyc03g118540.2, Solyc03g118550.2, Solyc03g118670.2, Solyc03g118700.2, Solyc03g118730.1, Solyc03g118790.1, Solyc03g118810.1, Solyc03g118880.2, Solyc03g119010.2, Solyc03g119050.2, Solyc03g119070.2, Solyc03g119120.2, Solyc03g119130.2, Solyc03g119170.2, Solyc03g119220.2, Solyc03g119230.1, Solyc03g119240.2, Solyc03g119260.2, Solyc03g119300.2, Solyc03g119320.1, Solyc03g119440.2, Solyc03g119480.2, Solyc03g119510.2, Solyc03g119530.2,
Solyc03g119580.1, Solyc03g119610.1, Solyc03g119670.2, Solyc03g119740.2, Solyc03g119750.2, Solyc03g119770.2, Solyc03g119820.1, Solyc03g119830.2, Solyc03g119850.1, Solyc03g119880.2, Solyc03g119920.1, Solyc03g119970.2, Solyc03g119990.2, Solyc03g120030.1, Solyc03g120100.2, Solyc03g120140.2, Solyc03g120160.1, Solyc03g120210.1, Solyc03g120310.2, Solyc03g120320.1, Solyc03g120330.1, Solyc03g120360.1, Solyc03g120420.2, Solyc03g120450.2, Solyc03g120530.2,
Solyc03g120540.2, Solyc03g120590.2, Solyc03g120620.2, Solyc03g120730.2, Solyc03g120760.2, Solyc03g120880.2, Solyc03g120910.2, Solyc03g120940.2, Solyc03g120970.2, Solyc03g120990.2, Solyc03g121120.2, Solyc03g121140.2, Solyc03g121330.2, Solyc03g121340.1, Solyc03g121360.1, Solyc03g121400.1, Solyc03g121500.2, Solyc03g121600.2, Solyc03g121610.2, Solyc03g121740.1, Solyc03g121770.1, Solyc03g121820.2, Solyc03g121940.2, Solyc03g121960.2, Solyc03g121990.2,
Solyc03g122010.1, Solyc03g122050.1, Solyc03g122110.1, Solyc03g122140.2, Solyc03g122150.2, Solyc03g122220.1, Solyc03g122260.2, Solyc03g122370.2, Solyc03g123490.1, Solyc03g123520.2, Solyc03g123560.2, Solyc03g123670.2, Solyc03g123820.1, Solyc03g123830.2, Solyc03g123840.2, Solyc03g123910.2, Solyc03g123920.2, Solyc03g123930.1, Solyc03g123960.2, Solyc03g124060.2, Solyc04g005010.2, Solyc04g005280.2, Solyc04g005300.2, Solyc04g005310.2, Solyc04g005380.2,
Solyc04g005440.1, Solyc04g005470.2, Solyc04g005540.2, Solyc04g005550.1, Solyc04g005720.2, Solyc04g005740.1, Solyc04g005760.1, Solyc04g005790.2, Solyc04g005850.1, Solyc04g005930.1, Solyc04g007020.2, Solyc04g007140.1, Solyc04g007150.2, Solyc04g007270.2, Solyc04g007380.1, Solyc04g007400.2, Solyc04g007520.2, Solyc04g007550.2, Solyc04g007650.2, Solyc04g007730.2, Solyc04g007750.2, Solyc04g007760.2, Solyc04g007800.2, Solyc04g007840.2, Solyc04g007850.2,
Solyc04g008030.1, Solyc04g008070.1, Solyc04g008090.2, Solyc04g008210.1, Solyc04g008270.2, Solyc04g008340.2, Solyc04g008350.1, Solyc04g008360.2, Solyc04g008410.1, Solyc04g008500.2, Solyc04g008620.2, Solyc04g008640.2, Solyc04g008650.2, Solyc04g008670.1, Solyc04g008800.2, Solyc04g008820.2, Solyc04g008840.2, Solyc04g008900.2, Solyc04g008930.1, Solyc04g009050.2, Solyc04g009130.2, Solyc04g009230.2, Solyc04g009250.1, Solyc04g009260.1, Solyc04g009520.2,
Solyc04g009550.2, Solyc04g009560.2, Solyc04g009590.2, Solyc04g009640.2, Solyc04g009690.1, Solyc04g009740.2, Solyc04g009770.2, Solyc04g009790.2, Solyc04g009820.2, Solyc04g009910.2, Solyc04g010070.2, Solyc04g010090.2, Solyc04g010180.2, Solyc04g010220.2, Solyc04g010250.2, Solyc04g010310.2, Solyc04g011350.2, Solyc04g011370.2, Solyc04g011470.1, Solyc04g011480.2, Solyc04g011560.2, Solyc04g011610.1, Solyc04g011660.1, Solyc04g011720.2, Solyc04g011730.2,
Solyc04g011740.2, Solyc04g011780.1, Solyc04g011790.1, Solyc04g011810.1, Solyc04g011860.1, Solyc04g011870.1, Solyc04g011890.1, Solyc04g012040.2, Solyc04g012180.2, Solyc04g014230.1, Solyc04g014240.1, Solyc04g014250.2, Solyc04g014430.1, Solyc04g014450.1, Solyc04g014490.1, Solyc04g014590.1, Solyc04g014670.2, Solyc04g014780.1, Solyc04g014810.2, Solyc04g014840.2, Solyc04g014850.2, Solyc04g014920.1, Solyc04g014970.1, Solyc04g015020.2, Solyc04g015090.1,
Solyc04g015150.2, Solyc04g015160.2, Solyc04g015190.2, Solyc04g015250.1, Solyc04g015270.2, Solyc04g015390.2, Solyc04g015440.2, Solyc04g015470.2, Solyc04g015560.2, Solyc04g015590.2, Solyc04g015600.2, Solyc04g015650.1, Solyc04g015660.1, Solyc04g015690.2, Solyc04g015700.1, Solyc04g015750.2, Solyc04g015910.1, Solyc04g015990.1, Solyc04g016060.1, Solyc04g016150.1, Solyc04g016180.2, Solyc04g016190.1, Solyc04g016230.2, Solyc04g016350.1, Solyc04g016360.2,
Solyc04g016420.2, Solyc04g016480.2, Solyc04g016570.1, Solyc04g017610.2, Solyc04g017620.2, Solyc04g017670.2, Solyc04g017740.1, Solyc04g017950.1, Solyc04g017960.1, Solyc04g018170.1, Solyc04g024380.1, Solyc04g024430.2, Solyc04g024470.1, Solyc04g024490.1, Solyc04g024670.1, Solyc04g024690.1, Solyc04g024740.1, Solyc04g024780.1, Solyc04g024800.1, Solyc04g024810.1, Solyc04g024820.1, Solyc04g024840.2, Solyc04g024860.1, Solyc04g024950.1, Solyc04g024960.1,
Solyc04g024990.1, Solyc04g025130.1, Solyc04g025220.1, Solyc04g025250.1, Solyc04g025320.1, Solyc04g025400.2, Solyc04g025620.1, Solyc04g025650.2, Solyc04g025840.1, Solyc04g025870.2, Solyc04g025880.2, Solyc04g025890.1, Solyc04g025900.1, Solyc04g025920.2, Solyc04g026000.1, Solyc04g026030.2, Solyc04g026060.1, Solyc04g026110.2, Solyc04g026200.2, Solyc04g026210.2, Solyc04g026290.1, Solyc04g026360.2, Solyc04g028460.1, Solyc04g028490.1, Solyc04g028540.1,
Solyc04g039620.2, Solyc04g039740.1, Solyc04g039960.2, Solyc04g040060.1, Solyc04g040130.1, Solyc04g040140.1, Solyc04g040180.2, Solyc04g045290.1, Solyc04g045390.1, Solyc04g045400.1, Solyc04g045470.2, Solyc04g045490.1, Solyc04g045500.1, Solyc04g045530.2, Solyc04g045580.2, Solyc04g045630.2, Solyc04g045640.1, Solyc04g045650.2, Solyc04g047670.2, Solyc04g047680.1, Solyc04g047720.2, Solyc04g047760.1, Solyc04g047850.1, Solyc04g048910.1, Solyc04g048940.1,
Solyc04g048950.2, Solyc04g049080.2, Solyc04g049150.1, Solyc04g049220.1, Solyc04g049300.1, Solyc04g049310.1, Solyc04g049340.2, Solyc04g049370.1, Solyc04g049380.2, Solyc04g049410.2, Solyc04g049480.1, Solyc04g049490.2, Solyc04g049510.1, Solyc04g049550.2, Solyc04g049560.1, Solyc04g049630.2, Solyc04g049670.2, Solyc04g049690.2, Solyc04g049710.2, Solyc04g049780.1, Solyc04g049790.2, Solyc04g049900.1, Solyc04g049910.2, Solyc04g050030.1, Solyc04g050110.1,
Solyc04g050140.2, Solyc04g050160.2, Solyc04g050180.2, Solyc04g050200.1, Solyc04g050310.2, Solyc04g050330.1, Solyc04g050340.1, Solyc04g050350.1, Solyc04g050360.1, Solyc04g050370.1, Solyc04g050380.1, Solyc04g050390.1, Solyc04g050400.1, Solyc04g050420.1, Solyc04g050430.1, Solyc04g050520.2, Solyc04g050550.1, Solyc04g050560.2, Solyc04g050570.2, Solyc04g050670.1, Solyc04g050680.1, Solyc04g050740.1, Solyc04g050770.1, Solyc04g050900.1, Solyc04g051080.1,
Solyc04g051170.1, Solyc04g051180.1, Solyc04g051220.1, Solyc04g051340.2, Solyc04g051380.1, Solyc04g051390.2, Solyc04g051440.1, Solyc04g051480.1, Solyc04g051490.2, Solyc04g051550.1, Solyc04g051620.1, Solyc04g051630.1, Solyc04g051670.2, Solyc04g051690.2, Solyc04g051760.1, Solyc04g051810.1, Solyc04g052890.1, Solyc04g052910.1, Solyc04g052940.1, Solyc04g052970.1, Solyc04g052980.1, Solyc04g052990.1, Solyc04g054250.2, Solyc04g054370.1, Solyc04g054390.1,
Solyc04g054410.2, Solyc04g054420.1, Solyc04g054440.1, Solyc04g054470.2, Solyc04g054520.2, Solyc04g054630.1, Solyc04g054650.1, Solyc04g054680.1, Solyc04g054700.2, Solyc04g054720.2, Solyc04g054790.1, Solyc04g054830.2, Solyc04g054930.2, Solyc04g054940.1, Solyc04g054980.2, Solyc04g055050.1, Solyc04g055180.2, Solyc04g056260.1, Solyc04g056290.2, Solyc04g056480.1, Solyc04g056500.1, Solyc04g056580.2, Solyc04g056590.2, Solyc04g056610.2, Solyc04g056630.2,
Solyc04g057800.1, Solyc04g057890.2, Solyc04g057930.2, Solyc04g057960.2, Solyc04g058040.1, Solyc04g058060.1, Solyc04g058080.2, Solyc04g058090.2, Solyc04g058190.2, Solyc04g063210.2, Solyc04g063290.2, Solyc04g063360.2, Solyc04g063380.2, Solyc04g063390.2, Solyc04g063410.1, Solyc04g064510.2, Solyc04g064530.1, Solyc04g064560.2, Solyc04g064570.2, Solyc04g064600.1, Solyc04g064610.2, Solyc04g064620.2, Solyc04g064660.1, Solyc04g064730.1, Solyc04g064760.2,
Solyc04g064930.2, Solyc04g070960.1, Solyc04g070990.2, Solyc04g071000.1, Solyc04g071070.2, Solyc04g071120.2, Solyc04g071130.1, Solyc04g071170.1, Solyc04g071210.1, Solyc04g071230.1, Solyc04g071350.2, Solyc04g071370.1, Solyc04g071480.1, Solyc04g071510.2, Solyc04g071530.1, Solyc04g071540.2, Solyc04g071550.2, Solyc04g071650.2, Solyc04g071680.1, Solyc04g071710.2, Solyc04g071820.2, Solyc04g071870.1, Solyc04g071890.2, Solyc04g071940.2, Solyc04g071960.2,
Solyc04g071990.2, Solyc04g072010.2, Solyc04g072020.2, Solyc04g072030.1, Solyc04g072040.1, Solyc04g072060.2, Solyc04g072190.2, Solyc04g072200.1, Solyc04g072330.1, Solyc04g072340.1, Solyc04g072390.2, Solyc04g072490.2, Solyc04g072540.2, Solyc04g072560.2, Solyc04g072620.1, Solyc04g072640.2, Solyc04g072670.2, Solyc04g072690.2, Solyc04g072710.1, Solyc04g072840.2, Solyc04g072920.2, Solyc04g073960.2, Solyc04g073970.2, Solyc04g074010.1, Solyc04g074060.1,
Solyc04g074100.2, Solyc04g074190.2, Solyc04g074280.1, Solyc04g074300.2, Solyc04g074310.2, Solyc04g074410.1, Solyc04g074440.1, Solyc04g074450.1, Solyc04g074480.2, Solyc04g074500.2, Solyc04g074510.2, Solyc04g074580.1, Solyc04g074590.2, Solyc04g074710.2, Solyc04g074730.1, Solyc04g074770.2, Solyc04g074810.2, Solyc04g074830.1, Solyc04g074890.2, Solyc04g074950.2, Solyc04g074960.2, Solyc04g074990.2, Solyc04g075000.1, Solyc04g076080.2, Solyc04g076110.2,
Solyc04g076220.2, Solyc04g076230.2, Solyc04g076240.1, Solyc04g076270.1, Solyc04g076280.2, Solyc04g076320.2, Solyc04g076380.2, Solyc04g076390.2, Solyc04g076410.2, Solyc04g076420.2, Solyc04g076480.2, Solyc04g076530.2, Solyc04g076550.2, Solyc04g076610.1, Solyc04g076650.1, Solyc04g076710.2, Solyc04g076760.1, Solyc04g076780.2, Solyc04g076820.1, Solyc04g077030.2, Solyc04g077040.2, Solyc04g077100.2, Solyc04g077120.2, Solyc04g077130.1, Solyc04g077180.1,
Solyc04g077220.2, Solyc04g077230.1, Solyc04g077260.2, Solyc04g077430.2, Solyc04g077500.2, Solyc04g077540.2, Solyc04g077560.2, Solyc04g077570.1, Solyc04g077600.2, Solyc04g077680.2, Solyc04g077780.2, Solyc04g077850.2, Solyc04g077870.2, Solyc04g077920.2, Solyc04g077930.2, Solyc04g077990.2, Solyc04g078030.2, Solyc04g078070.2, Solyc04g078080.1, Solyc04g078110.1, Solyc04g078180.1, Solyc04g078300.2, Solyc04g078440.2, Solyc04g078460.2, Solyc04g078510.2,
Solyc04g078550.2, Solyc04g078610.2, Solyc04g078620.2, Solyc04g078660.1, Solyc04g078750.2, Solyc04g078830.2, Solyc04g078870.2, Solyc04g078890.2, Solyc04g079010.1, Solyc04g079040.2, Solyc04g079070.2, Solyc04g079110.1, Solyc04g079120.2, Solyc04g079170.2, Solyc04g079190.2, Solyc04g079350.1, Solyc04g079360.1, Solyc04g079370.2, Solyc04g079600.2, Solyc04g079640.2, Solyc04g079700.2, Solyc04g079710.2, Solyc04g079740.2, Solyc04g079760.2, Solyc04g079820.2,
Solyc04g079920.2, Solyc04g080020.2, Solyc04g080100.2, Solyc04g080130.2, Solyc04g080180.1, Solyc04g080230.2, Solyc04g080240.2, Solyc04g080280.2, Solyc04g080370.2, Solyc04g080420.2, Solyc04g080470.2, Solyc04g080540.2, Solyc04g080710.2, Solyc04g080770.2, Solyc04g080810.2, Solyc04g080890.2, Solyc04g080910.1, Solyc04g080930.2, Solyc04g081020.2, Solyc04g081030.2, Solyc04g081050.1, Solyc04g081210.2, Solyc04g081240.2, Solyc04g081260.2, Solyc04g081280.2,
Solyc04g081330.2, Solyc04g081350.2, Solyc04g081420.2, Solyc04g081480.1, Solyc04g081610.1, Solyc04g081690.1, Solyc04g081740.2, Solyc04g081750.2, Solyc04g081770.2, Solyc04g081810.2, Solyc04g081900.2, Solyc04g082080.1, Solyc04g082100.1, Solyc04g082160.2, Solyc04g082290.2, Solyc04g082370.1, Solyc04g082430.2, Solyc04g082460.2, Solyc04g082480.2, Solyc04g082530.2, Solyc04g082600.2, Solyc04g082670.2, Solyc04g082810.2, Solyc04g082890.2, Solyc04g082910.1,
Solyc04g082980.1, Solyc04g083000.1, Solyc04g083010.2, Solyc05g005030.2, Solyc05g005050.2, Solyc05g005230.2, Solyc05g005270.1, Solyc05g005280.2, Solyc05g005360.1, Solyc05g005370.1, Solyc05g005380.1, Solyc05g005500.1, Solyc05g005520.1, Solyc05g005530.2, Solyc05g005580.2, Solyc05g005680.2, Solyc05g005720.2, Solyc05g005740.2, Solyc05g005780.2, Solyc05g005790.2, Solyc05g005800.2, Solyc05g005860.1, Solyc05g005900.2, Solyc05g005960.2, Solyc05g005990.2,
Solyc05g006020.2, Solyc05g006040.2, Solyc05g006090.2, Solyc05g006210.2, Solyc05g006220.2, Solyc05g006230.1, Solyc05g006330.1, Solyc05g006360.1, Solyc05g006580.2, Solyc05g006610.2, Solyc05g006620.2, Solyc05g006640.2, Solyc05g006770.2, Solyc05g006780.2, Solyc05g006800.1, Solyc05g006830.2, Solyc05g006850.2, Solyc05g006990.2, Solyc05g007000.2, Solyc05g007010.1, Solyc05g007070.2, Solyc05g007160.2, Solyc05g007310.1, Solyc05g007390.1, Solyc05g007400.1,
Solyc05g007460.2, Solyc05g007480.1, Solyc05g007490.2, Solyc05g007660.2, Solyc05g007670.2, Solyc05g007790.2, Solyc05g007800.2, Solyc05g007870.1, Solyc05g007880.2, Solyc05g007910.2, Solyc05g008050.1, Solyc05g008090.2, Solyc05g008100.1, Solyc05g008220.2, Solyc05g008280.1, Solyc05g008290.2, Solyc05g008310.2, Solyc05g008330.1, Solyc05g008370.1, Solyc05g008380.2, Solyc05g008390.2, Solyc05g008480.2, Solyc05g008520.2, Solyc05g008540.2, Solyc05g008560.1,
Solyc05g008580.2, Solyc05g008590.2, Solyc05g008670.2, Solyc05g008770.2, Solyc05g008790.2, Solyc05g008830.2, Solyc05g009190.2, Solyc05g009230.1, Solyc05g009280.2, Solyc05g009360.2, Solyc05g009370.2, Solyc05g009580.2, Solyc05g009590.2, Solyc05g009610.1, Solyc05g009630.2, Solyc05g009860.1, Solyc05g009900.1, Solyc05g009970.2, Solyc05g009990.2, Solyc05g010000.1, Solyc05g010010.1, Solyc05g010070.2, Solyc05g010090.1, Solyc05g010170.1, Solyc05g010270.1,
Solyc05g010400.2, Solyc05g010540.2, Solyc05g010590.2, Solyc05g010600.2, Solyc05g010610.2, Solyc05g010660.2, Solyc05g010770.2, Solyc05g010790.1, Solyc05g010800.2, Solyc05g011860.1, Solyc05g011890.1, Solyc05g011920.2, Solyc05g011950.1, Solyc05g011960.2, Solyc05g011980.2, Solyc05g012150.2, Solyc05g012320.1, Solyc05g012330.2, Solyc05g012450.2, Solyc05g012460.2, Solyc05g012490.1, Solyc05g012540.2, Solyc05g012550.2, Solyc05g012570.2, Solyc05g012580.1,
Solyc05g012600.2, Solyc05g012620.2, Solyc05g012690.2, Solyc05g012870.1, Solyc05g012910.2, Solyc05g013020.1, Solyc05g013050.2, Solyc05g013060.2, Solyc05g013120.2, Solyc05g013130.2, Solyc05g013170.2, Solyc05g013220.2, Solyc05g013260.1, Solyc05g013360.2, Solyc05g013370.1, Solyc05g013390.1, Solyc05g013430.1, Solyc05g013440.2, Solyc05g013470.2, Solyc05g013510.2, Solyc05g013520.1, Solyc05g013530.2, Solyc05g013570.2, Solyc05g013630.1, Solyc05g013660.2,
Solyc05g013690.2, Solyc05g013720.2, Solyc05g013740.2, Solyc05g013780.2, Solyc05g013860.2, Solyc05g013930.1, Solyc05g014210.2, Solyc05g014250.2, Solyc05g014380.2, Solyc05g014530.1, Solyc05g014560.2, Solyc05g014620.1, Solyc05g014650.2, Solyc05g014660.1, Solyc05g014700.2, Solyc05g014790.2, Solyc05g014800.1, Solyc05g014810.1, Solyc05g014850.1, Solyc05g014860.1, Solyc05g014870.1, Solyc05g014880.1, Solyc05g014890.1, Solyc05g014930.1, Solyc05g014950.1,
Solyc05g014960.1, Solyc05g015000.1, Solyc05g015070.2, Solyc05g015090.1, Solyc05g015130.1, Solyc05g015180.1, Solyc05g015210.2, Solyc05g015250.2, Solyc05g015380.2, Solyc05g015500.2, Solyc05g015590.1, Solyc05g015610.2, Solyc05g015700.1, Solyc05g015780.1, Solyc05g015860.2, Solyc05g015870.1, Solyc05g015900.2, Solyc05g015930.2, Solyc05g016000.1, Solyc05g016030.2, Solyc05g016040.1, Solyc05g016060.2, Solyc05g016150.1, Solyc05g016180.2, Solyc05g016230.2,
Solyc05g016260.2, Solyc05g016310.1, Solyc05g016460.1, Solyc05g017740.1, Solyc05g017890.2, Solyc05g017940.2, Solyc05g017970.1, Solyc05g017980.2, Solyc05g018060.1, Solyc05g018120.1, Solyc05g018230.2, Solyc05g018240.2, Solyc05g018280.1, Solyc05g018450.1, Solyc05g018770.1, Solyc05g018810.2, Solyc05g018830.1, Solyc05g018930.1, Solyc05g021120.1, Solyc05g021390.2, Solyc05g021480.1, Solyc05g021590.1, Solyc05g023600.1, Solyc05g023630.1, Solyc05g023650.1,
Solyc05g023660.1, Solyc05g023680.2, Solyc05g023750.2, Solyc05g023760.2, Solyc05g023770.2, Solyc05g023910.1, Solyc05g024000.1, Solyc05g024190.2, Solyc05g024260.2, Solyc05g024290.2, Solyc05g024320.1, Solyc05g024340.1, Solyc05g024360.1, Solyc05g025520.1, Solyc05g025590.2, Solyc05g025640.1, Solyc05g025710.1, Solyc05g025720.1, Solyc05g025740.2, Solyc05g025770.1, Solyc05g026010.1, Solyc05g026050.2, Solyc05g026060.1, Solyc05g026080.2, Solyc05g026140.2,
Solyc05g026180.1, Solyc05g026220.1, Solyc05g026240.1, Solyc05g026380.1, Solyc05g026390.1, Solyc05g026420.1, Solyc05g026490.2, Solyc05g026560.2, Solyc05g031600.1, Solyc05g032640.1, Solyc05g032760.2, Solyc05g032790.1, Solyc05g032830.1, Solyc05g032880.2, Solyc05g033910.1, Solyc05g039950.1, Solyc05g040040.1, Solyc05g041130.1, Solyc05g041280.1, Solyc05g041420.2, Solyc05g041430.2, Solyc05g041530.2, Solyc05g041540.2, Solyc05g041600.1, Solyc05g041700.1,
Solyc05g041710.1, Solyc05g041720.1, Solyc05g041740.1, Solyc05g041830.2, Solyc05g041840.1, Solyc05g041880.1, Solyc05g042180.1, Solyc05g042190.1, Solyc05g043270.1, Solyc05g043280.1, Solyc05g043290.1, Solyc05g043340.2, Solyc05g043400.1, Solyc05g043420.1, Solyc05g044450.1, Solyc05g044470.1, Solyc05g046050.1, Solyc05g046110.2, Solyc05g046120.2, Solyc05g046130.2, Solyc05g046220.1, Solyc05g046320.1, Solyc05g046350.1, Solyc05g046360.2, Solyc05g047470.1,
Solyc05g047530.2, Solyc05g047550.2, Solyc05g047580.2, Solyc05g047600.2, Solyc05g047700.1, Solyc05g047710.2, Solyc05g049880.2, Solyc05g049910.1, Solyc05g049930.1, Solyc05g049990.2, Solyc05g050000.2, Solyc05g050090.2, Solyc05g050170.1, Solyc05g050230.2, Solyc05g050240.2, Solyc05g050250.1, Solyc05g050330.2, Solyc05g050400.2, Solyc05g050440.2, Solyc05g050460.1, Solyc05g050470.1, Solyc05g050490.2, Solyc05g050550.2, Solyc05g050570.2, Solyc05g050580.2,
Solyc05g050600.2, Solyc05g050640.1, Solyc05g050670.1, Solyc05g050680.2, Solyc05g050720.2, Solyc05g050860.1, Solyc05g050870.2, Solyc05g050900.2, Solyc05g051000.2, Solyc05g051030.2, Solyc05g051070.2, Solyc05g051140.1, Solyc05g051190.1, Solyc05g051230.2, Solyc05g051240.1, Solyc05g051250.2, Solyc05g051260.2, Solyc05g051290.2, Solyc05g051300.1, Solyc05g051320.1, Solyc05g051350.1, Solyc05g051370.2, Solyc05g051390.2, Solyc05g051460.2, Solyc05g051520.2,
Solyc05g051600.1, Solyc05g051620.2, Solyc05g051640.2, Solyc05g051710.2, Solyc05g051770.2, Solyc05g051780.2, Solyc05g051790.2, Solyc05g051840.1, Solyc05g051880.2, Solyc05g051890.1, Solyc05g051940.2, Solyc05g051960.1, Solyc05g052040.1, Solyc05g052080.1, Solyc05g052170.2, Solyc05g052210.2, Solyc05g052250.2, Solyc05g052340.2, Solyc05g052350.2, Solyc05g052390.2, Solyc05g052440.1, Solyc05g052450.2, Solyc05g052540.1, Solyc05g052570.2, Solyc05g052700.2,
Solyc05g052720.1, Solyc05g052760.2, Solyc05g052790.2, Solyc05g052830.2, Solyc05g052910.2, Solyc05g052950.2, Solyc05g052960.2, Solyc05g052980.2, Solyc05g053040.2, Solyc05g053060.1, Solyc05g053120.1, Solyc05g053280.2, Solyc05g053310.2, Solyc05g053330.2, Solyc05g053350.2, Solyc05g053360.2, Solyc05g053440.2, Solyc05g053470.2, Solyc05g053530.1, Solyc05g053540.2, Solyc05g053660.1, Solyc05g053670.2, Solyc05g053730.2, Solyc05g053750.1, Solyc05g053790.1,
Solyc05g053890.1, Solyc05g053900.2, Solyc05g053930.2, Solyc05g053940.2, Solyc05g054000.2, Solyc05g054020.1, Solyc05g054030.2, Solyc05g054080.2, Solyc05g054190.2, Solyc05g054230.2, Solyc05g054280.1, Solyc05g054460.2, Solyc05g054530.1, Solyc05g054630.2, Solyc05g054690.2, Solyc05g054730.2, Solyc05g054830.2, Solyc05g054920.2, Solyc05g054950.2, Solyc05g055010.2, Solyc05g055030.1, Solyc05g055040.2, Solyc05g055070.2, Solyc05g055090.2, Solyc05g055100.1
